Carbohydrate-active enzymes of one genome, by CAZy family (locus or protein name [GenBank protein]).
Glycoside Hydrolases (GH) in 12 proteins; GlycosylTransferases (GT) in 22 proteins; Carbohydrate Esterases (CE) in 2 proteins; Carbohydrate-Binding Modules (CBM) in 2 proteins

GH3 (2): Psal041_00050 [QGO40001.1]; Psal041_01162 (NagZ) [QGO41084.1]
GH17 (1): Psal041_01266 [QGO41184.1]
GH23 (1): Psal041_01420 (SlT) [QGO41335.1]
GH23+CBM50+CBM50+CBM50+CBM50+CBM50 (1): Psal041_01502 (MltD) [QGO41416.1]
GH32 (1): Psal041_01034 (SacA) [QGO40956.1]
GH73 (1): Psal041_02080 (FlgJ) [QGO41976.1]
GH103 (1): Psal041_02861 (MltB) [QGO42733.1]
GHnc (4): Psal041_01957 [QGO41860.1]; Psal041_01257 [QGO41176.1]; Psal041_01820 [QGO41726.1]; Psal041_00705 [QGO40636.1]
GT2 (5): Psal041_00734 (HyaD) [QGO40665.1]; Psal041_00733 [QGO40664.1]; Psal041_00104 [QGO40052.1]; Psal041_02388 (ArnC) [QGO42279.1]; Psal041_03165 [QGO43024.1]
GT4 (4): Psal041_00107 [QGO40055.1]; Psal041_00458 (MfpsA) [QGO40395.1]; Psal041_00461 [QGO40396.1]; Psal041_00106 [QGO40054.1]
GT9 (2): Psal041_00732 (RfaC) [QGO40663.1]; Psal041_00731 (RfaF) (fragment) [QGO40662.1]
GT19 (1): Psal041_00792 (LpxB) [QGO40722.1]
GT28 (1): Psal041_00017 (MurG) [QGO39969.1]
GT30 (1): Psal041_00736 (WaaA) [QGO40667.1]
GT41 (2): Psal041_01203 [QGO41123.1]; Psal041_01212 [QGO41132.1]
GT51 (2): Psal041_03000 (MrcB) [QGO42868.1]; Psal041_03129 (MrcA) [QGO42988.1]
GT83 (1): Psal041_02391 (ArnT) [QGO42282.1]
GT119 (2): Psal041_00016 (FtsW) [QGO39968.1]; Psal041_02862 (MrdB) [QGO42734.1]
GTnc (1): Psal041_00476 (PseG) [QGO40411.1]
CE4 (1): Psal041_02853 [QGO42725.1]
CE11 (1): Psal041_00023 (LpxC) [QGO39975.1]
CBM50 (1): Psal041_01855 (AmiC) [QGO41760.1]

This is Piscirickettsia salmonis Psal-041.